Pathway: Styrene degradation - Pseudomonas defluvii
KEGG pathway pdeu00643
Organism: Pseudomonas defluvii (Prokaryotes > Bacteria > other Gammaproteobacteria > Pseudomonas)
Derived from the reference map by orthology, which does not show that the pathway is active here.
Only part of this genome's gene assignments is listed here.
Class: Metabolism > Xenobiotics biodegradation and metabolism

Reactions:
* Homogentisate => 4-Maleylacetoacetate. Homogentisate + Oxygen <=> 4-Maleylacetoacetate (R02519, EC 1.13.11.5). Catalysed by homogentisate 1,2-dioxygenase: hmgA (QEP73_00870).
* 4-Maleylacetoacetate <=> 4-Fumarylacetoacetate (R03181, EC 5.2.1.2). Catalysed by maleylacetoacetate isomerase: maiA (QEP73_00860).
* 4-Fumarylacetoacetate => Fumarate + Acetoacetate. Acetoacetate + Fumarate <=> 4-Fumarylacetoacetate + H2O (R01364, EC 3.7.1.2). Catalysed by fumarylacetoacetase: fahA (QEP73_00865).
